Biotin Metabolism (SMP0643936)

Organism: Escherichia coli (strain UTI89 / UPEC)
Category: Metabolite Pathway / Metabolic
Propagated by homology from SMP0000785

Summary
Biotin (vitamin H or vitamin B7) is the essential cofactor of biotin-dependent carboxylases, such as pyruvate carboxylase and acetyl-CoA carboxylase. In E. coli and many organisms, pimelate thioester is derived from malonyl-ACP. The pathway starts with a malonyl-[acp] interacting with S-adenosylmethionine through a biotin synthesis protein BioC resulting in an S-adenosylhomocysteine and a malonyl-[acp] methyl ester. The latter compound is then involved in the synthesis of a 3-ketoglutaryl-[acp] methyl ester through a 3-oxoacyl-[acyl-carrier-protein] synthase. The compound 3-ketoglutaryl-[acp] methyl ester is reduced by a NADPH-mediated 3-oxoacyl-[acyl-carrier-protein] reductase resulting in a 3R-hydroxyglutaryl-[acp] methyl ester. It is then dehydrated through a (3R)-hydroxymyristoyl-[acp] dehydratase producing an enoylglutaryl-[acp] methyl ester. enoylglutaryl-[acp] methyl ester is then reduced through an NADPH mediated enoyl-acp-reductase [NADH] resulting in a glutaryl-[acp] methyl ester. Continuing, glutaryl-[acp] methyl ester interacts with a malonyl-[acp] through a 3-oxoacyl-[acp] synthase 2 resulting in a 3-ketopimeloyl [acp] methyl ester then is further reduced through an NADPH 3-oxoacyl [acp] reductase producing a 3-hydroxypimeloyl-[acp] methyl ester and then dehydrated by (3R)-hydroxymyristoyl-[acp] dehydratase to produce an enoylpimeloyl-[acp] methyl ester. The product is then reduced by an NADPH-dependent enoyl-[acp]reductase resulting in a pimeloyl-[acp] methyl ester. Reacting with water through a carboxylesterase, pimeloyl-[acp] methyl ester is converted into a pimeloyl-[acp] and a methanol. The pimeloyl-acp reacts with L-alanine through an 8-amino-7-oxononanoate synthase resulting in 8-amino-7-oxononanoate which in turn reacts with S-adenosylmethionine through a 7,8-diaminonanoate transaminase resulting in an S-adenosyl-4-methylthio-2-oxobutanoate and 7,8-diaminononanoate. The latter compound is then dephosphorylated through a dethiobiotin synthetase resulting in a dethiobiotin. This compound interacts with a sulfurated[sulfur carrier), a hydrogen ion, and an S-adenosylmethionine through a biotin synthase to produce biotin and releasing L-methionine and a 5-deoxyadenosine. Finally, biotin is then metabolized by a bifunctional protein resulting in pyrophosphate and biotinyl-5-AMP which in turn reacts with the same protein (bifunctional protein birA resulting in a biotin carboxyl carrying protein. This product then enters fatty acid biosynthesis.

Reactions among these elements
1. 3-Ketopimeloyl-[acp] methyl ester + NADPH + Hydrogen Ion => NADP + 3-Hydroxypimeloyl-[acp] methyl ester ; catalysed by 3-oxoacyl-[acyl-carrier-protein] reductase
2. 3-Ketoglutaryl-[acp] methyl ester  + NADPH + Hydrogen Ion => NADP + a 3R-hydroxyglutaryl-[acp] methyl ester; catalysed by 3-oxoacyl-[acyl-carrier-protein] reductase

Proteins
Uncharacterized protein; Trans-aconitate 2-methyltransferase; 3-oxoacyl-[acyl-carrier-protein] synthase 2; 3-oxoacyl-[acyl-carrier-protein] reductase; 3-hydroxyacyl-[acyl-carrier-protein] dehydratase FabZ; 7-alpha-hydroxysteroid dehydrogenase; 3-oxoacyl-[acyl-carrier-protein] synthase 1; 2-succinyl-6-hydroxy-2,4-cyclohexadiene-1-carboxylate synthase; 2-amino-3-ketobutyrate coenzyme A ligase; Putrescine aminotransferase; ATP-dependent dethiobiotin synthetase BioD; Lipoyl synthase

Genes in the diagram
ychN, tam, fabF, fabG, fabZ, hdhA, fabB, menH, kbl, patA, bioD, lipA

Compounds and other labels in the diagram
3-Hydroxypimeloyl-[acp] methyl ester ; 3-Ketoglutaryl-[acp] methyl ester ; 3-Ketopimeloyl-[acp] methyl ester; 5'-Deoxyadenosine; 7,8-Diaminononanoate; 8-amino-7-oxononanoic acid; a 3R-hydroxyglutaryl-[acp] methyl ester; Adenosine diphosphate; Adenosine monophosphate; Adenosine triphosphate; a holo-[acyl-carrier protein]; a malonyl-[acp]; a malonyl-[acp] methyl ester; an enoylpimeloyl-[acp] methyl ester; a pimeloyl-[acp]; a pimeloyl-[acp] methyl ester; Apo-[carboxylase]; a sulfurated [sulfur carrier]; Biotin; Biotin-Carboxyl Carrying Protein; Biotinyl-5'-AMP; Carbon dioxide; Dethiobiotin; diphosphate; Enoylglutaryl-[acp] methyl ester ; Fatty acid; Glutaryl-[acp] methyl ester ; Hydrogen Ion; L-Alanine; L-Methionine; Methanol; NADP; NADPH; Phosphate; S-Adenosyl-4-methylthio-2-oxobutanoate; S-Adenosylhomocysteine; S-Adenosylmethionine; Water